Organism: Candidatus Avelusimicrobium gallicola. Proteins placed by automatic annotation (unreviewed entries).

Sub-pathway: dimethylallyl diphosphate from (2E)-4-hydroxy-3-methylbutenyl diphosphate
Step 1 of 1: 4-hydroxy-3-methylbut-2-enyl diphosphate reductase (EC 1.17.7.4). Genes: ispH (B5F75_01350, A0A1Y4DEG4)
  isopentenyl diphosphate + 2 oxidized [2Fe-2S]-[ferredoxin] + H2O = (2E)-4-hydroxy-3-methylbut-2-enyl diphosphate + 2 reduced [2Fe-2S]-[ferredoxin] + 2 H(+) [RHEA:24488]
  dimethylallyl diphosphate + 2 oxidized [2Fe-2S]-[ferredoxin] + H2O = (2E)-4-hydroxy-3-methylbut-2-enyl diphosphate + 2 reduced [2Fe-2S]-[ferredoxin] + 2 H(+) [RHEA:24825]

Pathway: dimethylallyl diphosphate biosynthesis (isoprenoid biosynthesis) in Candidatus Avelusimicrobium gallicola.
